Pathway: Benzoate degradation - Endosymbiont of unidentified scaly snail isolate Monju
KEGG pathway enm00362
Organism: Endosymbiont of unidentified scaly snail isolate Monju (Prokaryotes > Bacteria > other Gammaproteobacteria > unclassified Gammaproteobacteria)
Derived from the reference map by orthology, which does not show that the pathway is active here.
Class: Metabolism > Xenobiotics biodegradation and metabolism

Reactions:
  Cyclohexane-1-carboxylate => trans-4-Hydroxycyclohexanecarboxylate. Cyclohexane-1-carboxylate + 2 Reduced ferredoxin + Oxygen + 2 H+ <=> trans-4-Hydroxycyclohexanecarboxylate + 2 Oxidized ferredoxin + H2O (R13327, EC 1.14.15.40). Catalysed by ferredoxin, 2Fe-2S: fdx (EBS_0970).
  3-Hydroxypimeloyl-CoA => 3-Oxopimeloyl-CoA. 3-Hydroxypimeloyl-CoA + NAD+ <=> 3-Oxopimeloyl-CoA + NADH + H+ (R05305, EC 1.1.1.35). Catalysed by 3-hydroxyacyl-CoA dehydrogenase / enoyl-CoA hydratase / 3-hydroxybutyryl-CoA epimerase: EBS_1158.
  Crotonoyl-CoA => (S)-3-Hydroxybutanoyl-CoA. (S)-3-Hydroxybutanoyl-CoA <=> Crotonoyl-CoA + H2O (R03026, EC 4.2.1.17). Catalysed by 3-hydroxyacyl-CoA dehydrogenase / enoyl-CoA hydratase / 3-hydroxybutyryl-CoA epimerase: EBS_1158.
  Acetoacetyl-CoA => Acetyl-CoA. 2 Acetyl-CoA <=> CoA + Acetoacetyl-CoA (R00238, EC 2.3.1.9). Catalysed by acetyl-CoA C-acetyltransferase: atoB (EBS_1710).
  Glutaconyl-1-CoA => Crotonoyl-CoA. Glutaconyl-1-CoA <=> Crotonoyl-CoA + CO2 (R03028, EC 1.3.8.6, 7.2.4.5). Catalysed by carboxybiotin decarboxylase: oadB (EBS_1205).
